Quorum sensing - Cedecea neteri SSMD04
KEGG pathway cnt02024
Organism: Cedecea neteri SSMD04 (Prokaryotes > Bacteria > Enterobacteria > Cedecea)
Genes are placed on KEGG's reference pathway by orthology. The organism may not use every step.
Class: Cellular Processes > Cellular community - prokaryotes

Interactions and regulation (reference wiring, genes placed by orthology)
* JT31_17590 [glrK] activates JT31_17600 [glrR] by phosphorylation.
* JT31_15535 [qseB] induces expression of JT31_21375 [flhD] and JT31_21380 [flhC].
* JT31_16900 [luxS] is linked to R-THMF (relation type not given).
* JT31_20800 [expI] is linked to JT31_20795 [expR] via N-(3-Oxohexanoyl)-L-homoserine lactone/N-(3-Oxooctanoyl)homoserine lactone.
* JT31_20795 [expR] induces expression of JT31_20800 [expI] and JT31_20795 [expR].
* JT31_20795 [expR] represses expression of JT31_20795 [expR] and rcsA.
* JT31_00200 [rpfF] is linked to JT31_00205 [gmr] via cis-2-Dodecenoic acid.
* JT31_00205 [gmr] acts indirectly on JT31_17160 [bapA].
* JT31_14080 [crp] induces expression of JT31_11020 [zur].

Genes
* JT31_16900: S-ribosylhomocysteinase [K07173; EC 4.4.1.21]
* hfq (JT31_10115): RNA-binding protein Hfq [K03666]
* JT31_00050: anthranilate synthase component I [K01657; EC 4.1.3.27]
* JT31_03505: phospho-2-dehydro-3-deoxyheptonate aldolase [K01626; EC 2.5.1.54]
* JT31_06100: phospho-2-dehydro-3-deoxyheptonate aldolase [K01626; EC 2.5.1.54]
* JT31_17255: phospho-2-dehydro-3-deoxyheptonate aldolase [K01626; EC 2.5.1.54]
* JT31_15535: transcriptional regulator [K07666]
* JT31_17590: histidine kinase [K07711; EC 2.7.13.3]
* JT31_17600: response regulator GlrR [K07715]
* JT31_21375: transcriptional regulator [K02403]
* JT31_21380: transcriptional regulator [K02402]
* JT31_06305: transcriptional regulator [K07667]
* JT31_21250: LuxR family transcriptional regulator [K07782]
* JT31_09750: autoinducer kinase [K11216; EC 2.7.1.189]
* JT31_09745: autoinducer 2 aldolase [K08321; EC 2.3.1.245]
* JT31_09740: autoinducer-2 (AI-2) modifying protein LsrG [K11530; EC 5.3.1.32]
* JT31_00645: spermidine/putrescine ABC transporter permease [K02053]
* JT31_00640: ABC transporter permease [K02054]
* JT31_13655: leucine ABC transporter substrate-binding protein [K01999]
* JT31_13665: leucine ABC transporter substrate-binding protein [K01999]
* JT31_13670: branched-chain amino acid transporter permease subunit LivH [K01997]
* livM (JT31_13675): leucine/isoleucine/valine transporter permease subunit [K01998]
* livG (JT31_13680): leucine/isoleucine/valine transporter ATP-binding subunit [K01995]
* livF (JT31_13685): leucine/isoleucine/valine transporter ATP-binding subunit [K01996]
* JT31_20800: N-acyl homoserine lactone synthase CroI [K22956; EC 2.3.1.184]
* JT31_20795: transcriptional regulator [K19734]
* rcsA (JT31_21060): capsule biosynthesis protein CapA [K07781]
* JT31_00200: enoyl-CoA hydratase [K13816]
* JT31_00205: RNase II stability modulator [K14051; EC 3.1.4.52]
* JT31_17160: large repetitive protein [K20276]
* JT31_22175: long-chain fatty acid--CoA ligase [K01897; EC 6.2.1.3]
* JT31_14080: Crp/Fnr family transcriptional regulator [K10914]
* JT31_11020: zinc uptake transcriptional repressor [K09823]
* ribA (JT31_00140): GTP cyclohydrolase [K01497; EC 3.5.4.25]
* ribD (JT31_07560): 5-amino-6-(5-phosphoribosylamino)uracil reductase [K11752; EC 3.5.4.26, 1.1.1.193]
* JT31_00890: RND transporter [K18139]
* JT31_00305: peptide ABC transporter substrate-binding protein [K15580]
* JT31_04880: peptide ABC transporter substrate-binding protein [K15580]
* JT31_22920: peptide ABC transporter substrate-binding protein [K15580]
* oppB (JT31_22925): oligopeptide transporter permease [K15581]
* JT31_22930: peptide ABC transporter permease [K15582]
* oppD (JT31_22935): oligopeptide transporter ATP-binding component [K15583]
* JT31_22940: peptide ABC transporter ATP-binding protein [K10823]
* JT31_00545: ABC transporter substrate-binding protein [K02035]
* JT31_00785: ABC transporter substrate-binding protein [K02035]
* JT31_07820: ABC transporter substrate-binding protein [K02035]
* JT31_09170: peptide ABC transporter substrate-binding protein [K02035]
* JT31_09700: ABC transporter substrate-binding protein [K02035]
* JT31_21335: peptide ABC transporter substrate-binding protein [K02035]
* JT31_00540: peptide ABC transporter permease [K02033]
* JT31_07825: diguanylate cyclase [K02033]
* JT31_09165: ABC transporter permease [K02033]
* JT31_09710: peptide ABC transporter permease [K02033]
* JT31_21340: peptide permease [K02033]
* JT31_00535: ABC transporter permease [K02034]
* JT31_00780: peptide ABC transporter permease [K02034]
* JT31_07830: peptide ABC transporter permease [K02034]
* JT31_09160: ABC transporter permease [K02034]
* JT31_09715: peptide ABC transporter permease [K02034]
* JT31_21345: peptide ABC transporter permease [K02034]
* JT31_00530: ABC transporter ATP-binding protein [K02031]
* JT31_07835: peptide ABC transporter ATPase [K02031]
* JT31_09155: ABC transporter [K02031]
* JT31_09720: peptide ABC transporter ATP-binding protein [K02031]
* JT31_21350: peptide ABC transporter ATP-binding protein [K02031]
* JT31_07840: peptide ABC transporter substrate-binding protein [K02032]
* JT31_09725: peptide ABC transporter ATP-binding protein [K02032]
* JT31_21355: peptide ABC transporter substrate-binding protein [K02032]
* JT31_13000: membrane protein insertase [K03217]
* secE (JT31_11330): preprotein translocase subunit SecE [K03073]
* secG (JT31_14875): preprotein translocase subunit SecG [K03075]
* secY (JT31_14305): preprotein translocase subunit SecY [K03076]
* yajC (JT31_07600): preprotein translocase subunit YajC [K03210]
* secA (JT31_08745): preprotein translocase subunit SecA [K03070; EC 7.4.2.8]
* JT31_13620: cell division protein FtsY [K03110]
* JT31_12090: preprotein translocase subunit SecB [K03071]
* JT31_17215: signal recognition particle [K03106; EC 3.6.5.4]
